# Protein homeostasis > protein quality control > plastidial Hsp70 chaperone system > nucleotide exchange factor (CGE)

Organism: Daucus carota
Source: MapMan bin assignment (PLAZA 5.0)

Genes assigned to this bin (3):
- DCAR_014787
- DCAR_013500
- DCAR_016954

Identifier: 19.1.4.3
Parent bin: Protein homeostasis > protein quality control > plastidial Hsp70 chaperone system
